Serine biosynthesis in Candidatus Methanoliparum sp. LAM-1

Genome GCF_020885915.1 (Euryarchaeota); 3 of 4 orthologous groups present.

- SerA, Phosphoglycerate dehydrogenase (COG0111; EC 1.1.1.95): LPC15_RS01910 (WP_229235022.1, 529 aa)
- SerB, Phosphoserine phosphatase (COG0560; EC 3.1.3.3): LPC15_RS01465 (WP_229235327.1, 494 aa)
- GlyA, Glycine/serine hydroxymethyltransferase (COG0112; EC 2.1.2.1): LPC15_RS01470 (WP_229234937.1, 435 aa)
Not found in this genome: SerC (COG1932)
